One subsystem of EMBL GEMs Robbsia andropogonis ICMP2807, a genome-scale metabolic model of Robbsia andropogonis ICMP2807: 3 reactions and 2 genes.
The model file names no subsystems; reactions are grouped by the subsystem or pathway that their identifiers have in BiGG, VMH, KEGG or MetaCyc, so a group may be only a fragment of its pathway.

1. DCTP deaminase, EC 3.5.4.13
   CTP + H+ + H2O -> Ammonium + UTP  (cytosol)
   Genes: dcd

2. ITP:cytidine 5'-phosphotransferase, EC 2.7.1.48
   Cytidine + ITP -> CMP + H+ + IDP  (cytosol)
   Genes: WP_081765181.1

3. Uridine kinase (ITP:Uridine), EC 2.7.1.48
   ITP + Uridine -> H+ + IDP + UMP  (cytosol)
   Genes: WP_081765181.1

Genes: dcd, WP_081765181.1

Subsystem: Pyrimidine metabolism